EMBL GEMs Tessaracoccus oleiagri CGMCC 1 9159: Nitrogen metabolism
Organism: Tessaracoccus oleiagri CGMCC 1 9159
6 reactions and 4 genes.
The model file names no subsystems; reactions are grouped by the subsystem or pathway that their identifiers have in BiGG, VMH, KEGG or MetaCyc, so a group may be only a fragment of its pathway.

- Allantoin + H2O → Allantoate + H+ in the cytosol. Allantoinase (EC 3.5.2.5), no gene assigned.
- CO2 + 5,10-Methylenetetrahydrofolate + Nicotinamide adenine dinucleotide - reduced + Ammonium → Glycine + Nicotinamide adenine dinucleotide + 5,6,7,8-Tetrahydrofolate in the cytosol. GLYCL 2 (EC 2.1.2.10), encoded by WP_093251961.1.
- H+ + Nicotinamide adenine dinucleotide - reduced + 2 Nitric oxide → H2O + Nitrous oxide + Nicotinamide adenine dinucleotide in the cytosol. NADH:flavorubredoxin oxidoreductase (EC 1.7.1.14), no gene assigned.
- Menaquinol 8 [cytosol] + 2 Nitric oxide [periplasm] → Menaquinone 8 [cytosol] + H2O [periplasm] + Nitrous oxide [periplasm]. Nitric Oxide reductase (cytochrome b) periplasmic, encoded by WP_093249497.1.
- 8 H+ + Nitrite + 6 Periplasmic cytochromes c type - reduced → 2 H2O + Ammonium + 6 Periplasmic cytochromes c type oxidized in the periplasm. Nitrite reductase (cytochrome) periplasmic, encoded by WP_093247860.1.
- 2 H+ + H2O + (-)-Ureidoglycolate → CO2 + Glyoxylate + 2 Ammonium in the cytosol. Ureidoglycolate hydrolase (EC 3.5.3.19), encoded by WP_093248521.1.

Genes: WP_093251961.1, WP_093249497.1, WP_093247860.1, WP_093248521.1